Tetrahydrofolate interconversion in Silicimonas algicola

Class: One-carbon metabolism. Proteins placed by automatic annotation (unreviewed entries).

Member: glycine hydroxymethyltransferase (EC 2.1.2.1); D-alanine 2-hydroxymethyltransferase (EC 2.1.2.7). Genes: glyA (C8D95_105226, A0A316G5F6), glyA (C8D95_10214, A0A316G9S4)
  (6R)-5,10-methylene-5,6,7,8-tetrahydrofolate + glycine + H2O = (6S)-5,6,7,8-tetrahydrofolate + L-serine [RHEA:15481]
  (6R)-5,10-methylene-5,6,7,8-tetrahydrofolate + D-alanine + H2O = 2-methylserine + (6S)-5,6,7,8-tetrahydrofolate [RHEA:10064]
Member: methylenetetrahydrofolate reductase (NADH) (EC 1.5.1.54); methylenetetrahydrofolate reductase [NAD(P)H] (EC 1.5.1.20). Genes: C8D95_103182 (A0A316G803)
  (6S)-5-methyl-5,6,7,8-tetrahydrofolate + NAD(+) = (6R)-5,10-methylene-5,6,7,8-tetrahydrofolate + NADH + H(+) [RHEA:19821]
Member: formate--tetrahydrofolate ligase (EC 6.3.4.3). Genes: fhs (C8D95_1027, A0A316GAX7)
  (6S)-5,6,7,8-tetrahydrofolate + formate + ATP = (6R)-10-formyltetrahydrofolate + ADP + phosphate [RHEA:20221]
Member: methenyltetrahydrofolate cyclohydrolase (EC 3.5.4.9); methylenetetrahydrofolate dehydrogenase (NADP(+)) (EC 1.5.1.5). Genes: folD (C8D95_101550, A0A316GET0)
  (6R)-5,10-methenyltetrahydrofolate + H2O = (6R)-10-formyltetrahydrofolate + H(+) [RHEA:23700]
  (6R)-5,10-methylene-5,6,7,8-tetrahydrofolate + NADP(+) = (6R)-5,10-methenyltetrahydrofolate + NADPH [RHEA:22812]
